# Vesicle trafficking > SNARE target membrane recognition and fusion complexes > Qb-type SNARE components > VTI group protein

Organism: Galdieria sulphuraria
Source: MapMan bin assignment (Mercator4 X4, Ensembl Plants 39)

Genes assigned to this bin (1):
- Gasu_32370 (vesicle transport V-snare protein)

Identifier: 22.8.2.1
Parent bin: Vesicle trafficking > SNARE target membrane recognition and fusion complexes > Qb-type SNARE components
